GDP-L-fucose biosynthesis via de novo pathway in Dyadobacter psychrotolerans

Class: Nucleotide-sugar biosynthesis. Proteins placed by automatic annotation (unreviewed entries).

Sub-pathway: GDP-L-fucose from GDP-alpha-D-mannose
Step 2 of 2: GDP-L-fucose synthase (EC 1.1.1.271). Genes: fcl (E0F88_32605, A0A4R5D9H6), fcl (E0F88_31690, A0A4R5DEP4)
  GDP-beta-L-fucose + NADP(+) = GDP-4-dehydro-alpha-D-rhamnose + NADPH + H(+) [RHEA:18885]
